Pathway: Phenylalanine, tyrosine and tryptophan biosynthesis - Fusobacterium periodonticum
KEGG pathway fpei00400
Organism: Fusobacterium periodonticum (Prokaryotes > Bacteria > Fusobacteriota > Fusobacterium)
Projected from a reference pathway through KEGG orthologs, so not all of it need apply to this organism.
Class: Metabolism > Amino acid metabolism

Shikimate pathway, phosphoenolpyruvate + erythrose-4P => chorismate (module M00022, partly present):
(1) Phosphoenolpyruvate + D-Erythrose 4-phosphate => 2-Dehydro-3-deoxy-D-arabino-heptonate 7-phosphate. Phosphoenolpyruvate + D-Erythrose 4-phosphate + H2O <=> 2-Dehydro-3-deoxy-D-arabino-heptonate 7-phosphate + Orthophosphate (R01826, EC 2.5.1.54). Catalysed by 3-deoxy-7-phosphoheptulonate synthase: aroF (C4N17_10190).
(2) 2-Dehydro-3-deoxy-D-arabino-heptonate 7-phosphate => 3-Dehydroquinate. Reaction R03083. No gene is listed for this step.
(3) 3-Dehydroquinate <=> 3-Dehydroshikimate. 3-Dehydroquinate <=> 3-Dehydroshikimate + H2O (R03084, EC 4.2.1.10). Catalysed by 3-dehydroquinate dehydratase II: aroQ (C4N17_09915).
(4) 3-Dehydroshikimate <=> Shikimate. Reaction R02413. No gene is listed for this step.
(5) Shikimate => Shikimate 3-phosphate. ATP + Shikimate <=> ADP + Shikimate 3-phosphate (R02412, EC 2.7.1.71). Catalysed by shikimate kinase: C4N17_05320.
(6) Shikimate 3-phosphate <=> 5-O-(1-Carboxyvinyl)-3-phosphoshikimate. Phosphoenolpyruvate + Shikimate 3-phosphate <=> Orthophosphate + 5-O-(1-Carboxyvinyl)-3-phosphoshikimate (R03460, EC 2.5.1.19). Catalysed by 3-phosphoshikimate 1-carboxyvinyltransferase: aroA (C4N17_04980).
(7) 5-O-(1-Carboxyvinyl)-3-phosphoshikimate => Chorismate. 5-O-(1-Carboxyvinyl)-3-phosphoshikimate <=> Chorismate + Orthophosphate (R01714, EC 4.2.3.5). Catalysed by chorismate synthase: C4N17_04975.

Phenylalanine biosynthesis, chorismate => phenylpyruvate => phenylalanine (module M00024, partly present):
(1) Chorismate <=> Prephenate (R01715, EC 5.4.99.5). Catalysed by chorismate mutase: C4N17_12675.
(2) Prephenate => Phenylpyruvate. Reaction R01373. No gene is listed for this step.
(3) Phenylpyruvate <=> L-Phenylalanine. L-Phenylalanine + 2-Oxoglutarate <=> Phenylpyruvate + L-Glutamate (R00694, EC 2.6.1.1, 2.6.1.57). Catalysed by aspartate aminotransferase: C4N17_04590; aromatic-amino-acid transaminase: C4N17_02610.

Further reactions:
  Indoleglycerol phosphate <=> L-Tryptophan. L-Serine + Indoleglycerol phosphate <=> L-Tryptophan + D-Glyceraldehyde 3-phosphate + H2O (R02722, EC 4.2.1.20). Catalysed by tryptophan synthase beta chain: trpB (C4N17_04485).
  3-(4-Hydroxyphenyl)pyruvate <=> L-Tyrosine. L-Tyrosine + 2-Oxoglutarate <=> 3-(4-Hydroxyphenyl)pyruvate + L-Glutamate (R00734, EC 2.6.1.1, 2.6.1.57). Catalysed by aspartate aminotransferase: C4N17_04590; aromatic-amino-acid transaminase: C4N17_02610.
  Prephenate => L-Arogenate. Oxaloacetate + L-Arogenate <=> L-Aspartate + Prephenate (R01731, EC 2.6.1.57). Catalysed by aromatic-amino-acid transaminase: C4N17_02610.
  Indoleglycerol phosphate <=> Indole. Indoleglycerol phosphate <=> Indole + D-Glyceraldehyde 3-phosphate (R02340, EC 4.2.1.20). Catalysed by tryptophan synthase beta chain: trpB.
  Indole => L-Tryptophan. L-Serine + Indole <=> L-Tryptophan + H2O (R00674, EC 4.2.1.20). Catalysed by tryptophan synthase beta chain: trpB.
